A KEGG organism pathway
Organism: Fluviibacter phosphoraccumulans (Prokaryotes > Bacteria > Betaproteobacteria > Fluviibacter)
Genes are placed on KEGG's reference pathway by orthology. The organism may not use every step.
Only part of this genome's gene assignments is listed here.

Interactions and regulation (reference wiring, genes placed by orthology)
  Key: -> activation, -| inhibition, => induced expression, =| repressed expression, --- binding, -+- dissociation, ..> indirect effect, -/- lost interaction, ... state change.
  beta-Lactam antibiotics -| SHINM1_021770 [mrcA]; mrdA; ftsI; the complex of SHINM1_000480 [acrB]/SHINM1_010890 [acrB] + SHINM1_010900 [acrA]

Genes
  nagZ (SHINM1_009880): beta-hexosaminidase [K01207; EC 3.2.1.52]
  SHINM1_010900: MexE family multidrug efflux RND transporter periplasmic adaptor subunit [K03585]
  ftsI (SHINM1_017300): peptidoglycan synthetase FtsI [K03587; EC 3.4.16.4]
  SHINM1_021770: penicillin-binding protein 1A [K05366; EC 2.4.99.28, 3.4.16.4]
  mrdA (SHINM1_021150): penicillin-binding protein [K05515; EC 3.4.16.4]
  SHINM1_000480: multidrug efflux RND transporter permease subunit [K18138]
  SHINM1_010890: multidrug efflux RND transporter permease subunit [K18138]

This pathway is beta-Lactam resistance - Fluviibacter phosphoraccumulans.
KEGG pathway fpho01501
Class: Human Diseases > Drug resistance: antimicrobial
